MapMan bin: Protein homeostasis > ubiquitin-proteasome system > ubiquitin-fold protein conjugation > ubiquitin conjugation (ubiquitylation) > ubiquitin-ligase E3 activities > U-Box E3 ligase activities > bifunctional co-chaperone and E3 ubiquitin ligase (CHIP)
Species: Triticum dicoccoides
Database: MapMan bin assignment (PLAZA 5.0)
Identifier: 19.2.2.1.4.2.3
Parent bin: Protein homeostasis > ubiquitin-proteasome system > ubiquitin-fold protein conjugation > ubiquitin conjugation (ubiquitylation) > ubiquitin-ligase E3 activities > U-Box E3 ligase activities

Genes assigned to this bin (4):
LOC119331036, LOC119340656, LOC119358152, TRIDC1AG001480
